One subsystem of EMBL GEMs Francisella philomiragia subsp philomiragia ATCC 25017, a genome-scale metabolic model of Francisella philomiragia subsp philomiragia ATCC 25017: 42 reactions and 17 genes.
The model file names no subsystems; reactions are grouped by the subsystem or pathway that their identifiers have in BiGG, VMH, KEGG or MetaCyc, so a group may be only a fragment of its pathway.

1. Acetyl-CoA C-acyltransferase (decanoyl-CoA) (r), EC 2.3.1.9
   3-Oxododecanoyl-CoA + Coenzyme A => Acetyl-CoA + Decanoyl-CoA (n-C10:0CoA)  (cytosol)
   Genes: WP_012280609.1

2. Acetyl-CoA C-acetyltransferase, EC 2.3.1.9
   2 Acetyl-CoA <=> Acetoacetyl-CoA + Coenzyme A  (cytosol)
   Genes: WP_012280609.1

3. 3-hydroxyacyl-CoA dehydrogenase (acetoacetyl-CoA), EC 1.1.1.35
   Acetoacetyl-CoA + H+ + Nicotinamide adenine dinucleotide - reduced <=> (S)-3-Hydroxybutanoyl-CoA + Nicotinamide adenine dinucleotide  (cytosol)
   Genes: WP_012280610.1

4. 3-hydroxyacyl-CoA dehydratase (3-hydroxybutanoyl-CoA), EC 4.2.1.55
   (S)-3-Hydroxybutanoyl-CoA <=> Crotonoyl-CoA + H2O  (cytosol)
   Genes: WP_012280610.1

5. Acyl-CoA dehydrogenase (butanoyl-CoA), EC 1.3.99.3
   Butanoyl-CoA + Flavin adenine dinucleotide oxidized <=> Crotonoyl-CoA + Flavin adenine dinucleotide reduced  (cytosol)
   Genes: WP_012280611.1

6. Acetyl-CoA C-acyltransferase (butanoyl-CoA) (r), EC 2.3.1.9
   Acetyl-CoA + Butanoyl-CoA <=> 3-Oxohexanoyl-CoA + Coenzyme A  (cytosol)
   Genes: WP_012280609.1

7. 3-hydroxyacyl-CoA dehydrogenase (3-oxohexanoyl-CoA), EC 1.1.1.35
   3-Oxohexanoyl-CoA + H+ + Nicotinamide adenine dinucleotide - reduced <=> (S)-3-Hydroxyhexanoyl-CoA + Nicotinamide adenine dinucleotide  (cytosol)
   Genes: WP_012280610.1

8. 3-hydroxyacyl-CoA dehydratase (3-hydroxyhexanoyl-CoA), EC 4.2.1.74
   (S)-3-Hydroxyhexanoyl-CoA <=> H2O + Trans-Hex-2-enoyl-CoA  (cytosol)
   Genes: WP_012280610.1

9. Acyl-CoA dehydrogenase (hexanoyl-CoA), EC 1.3.99.3
   Flavin adenine dinucleotide oxidized + Hexanoyl-CoA (n-C6:0CoA) <=> Flavin adenine dinucleotide reduced + Trans-Hex-2-enoyl-CoA  (cytosol)
   Genes: WP_012280611.1

10. Acetyl-CoA C-acyltransferase (hexanoyl-CoA) (r), EC 2.3.1.9
   Acetyl-CoA + Hexanoyl-CoA (n-C6:0CoA) <=> 3-Oxooctanoyl-CoA + Coenzyme A  (cytosol)
   Genes: WP_012280609.1

11. 3-hydroxyacyl-CoA dehydrogenase (3-oxooctanoyl-CoA), EC 1.1.1.35
   3-Oxooctanoyl-CoA + H+ + Nicotinamide adenine dinucleotide - reduced <=> (S)-3-Hydroxyoctanoyl-CoA + Nicotinamide adenine dinucleotide  (cytosol)
   Genes: WP_012280610.1

12. 3-hydroxyacyl-CoA dehydratase (3-hydroxyoctanoyl-CoA), EC 4.2.1.74
   (S)-3-Hydroxyoctanoyl-CoA <=> H2O + Trans-Oct-2-enoyl-CoA  (cytosol)
   Genes: WP_012280610.1

13. Acyl-CoA dehydrogenase (octanoyl-CoA), EC 1.3.99.3
   Flavin adenine dinucleotide oxidized + Octanoyl-CoA (n-C8:0CoA) <=> Flavin adenine dinucleotide reduced + Trans-Oct-2-enoyl-CoA  (cytosol)
   Genes: WP_012280611.1

14. Acetyl-CoA C-acyltransferase (octanoyl-CoA) (r), EC 2.3.1.9
   Acetyl-CoA + Octanoyl-CoA (n-C8:0CoA) <=> 3-Oxodecanoyl-CoA + Coenzyme A  (cytosol)
   Genes: WP_012280609.1

15. 3-hydroxyacyl-CoA dehydrogenase (3-oxodecanoyl-CoA), EC 1.1.1.35
   3-Oxodecanoyl-CoA + H+ + Nicotinamide adenine dinucleotide - reduced <=> (S)-3-Hydroxydecanoyl-CoA + Nicotinamide adenine dinucleotide  (cytosol)
   Genes: WP_012280610.1

16. 3-hydroxyacyl-CoA dehydratase (3-hydroxydecanoyl-CoA), EC 4.2.1.74
   (S)-3-Hydroxydecanoyl-CoA <=> Trans-Dec-2-enoyl-CoA + H2O  (cytosol)
   Genes: WP_012280610.1

17. Acyl-CoA dehydrogenase (decanoyl-CoA), EC 1.3.99.3
   Decanoyl-CoA (n-C10:0CoA) + Flavin adenine dinucleotide oxidized <=> Trans-Dec-2-enoyl-CoA + Flavin adenine dinucleotide reduced  (cytosol)
   Genes: WP_012280611.1

18. Acetyl-CoA C-acyltransferase (dodecanoyl-CoA) (r), EC 2.3.1.9
   Acetyl-CoA + Dodecanoyl-CoA (n-C12:0CoA) <=> 3-Oxotetradecanoyl-CoA + Coenzyme A  (cytosol)
   Genes: WP_012280609.1

19. 3-hydroxyacyl-CoA dehydrogenase (3-oxotetradecanoyl-CoA), EC 1.1.1.35
   3-Oxotetradecanoyl-CoA + H+ + Nicotinamide adenine dinucleotide - reduced <=> (S)-3-Hydroxytetradecanoyl-CoA + Nicotinamide adenine dinucleotide  (cytosol)
   Genes: WP_012280610.1

20. 3-hydroxyacyl-CoA dehydratase (3-hydroxytetradecanoyl-CoA), EC 4.2.1.74
   (S)-3-Hydroxytetradecanoyl-CoA <=> H2O + Trans-Tetradec-2-enoyl-CoA  (cytosol)
   Genes: WP_012280610.1

21. Acyl-CoA dehydrogenase (tetradecanoyl-CoA), EC 1.3.99.3
   Flavin adenine dinucleotide oxidized + Tetradecanoyl-CoA (n-C14:0CoA) <=> Flavin adenine dinucleotide reduced + Trans-Tetradec-2-enoyl-CoA  (cytosol)
   Genes: WP_012280611.1

22. Acetyl-CoA C-acyltransferase (tetradecanoyl-CoA) (r), EC 2.3.1.9
   Acetyl-CoA + Tetradecanoyl-CoA (n-C14:0CoA) <=> 3-Oxohexadecanoyl-CoA + Coenzyme A  (cytosol)
   Genes: WP_012280609.1

23. 3-hydroxyacyl-CoA dehydrogenase (3-oxohexadecanoyl-CoA), EC 1.1.1.35
   3-Oxohexadecanoyl-CoA + H+ + Nicotinamide adenine dinucleotide - reduced <=> (S)-3-Hydroxyhexadecanoyl-CoA + Nicotinamide adenine dinucleotide  (cytosol)
   Genes: WP_012280610.1

24. 3-hydroxyacyl-CoA dehydratase (3-hydroxyhexadecanoyl-CoA), EC 4.2.1.74
   (S)-3-Hydroxyhexadecanoyl-CoA <=> H2O + Trans-Hexadec-2-enoyl-CoA  (cytosol)
   Genes: WP_012280610.1

25. Acyl-CoA dehydrogenase (hexadecanoyl-CoA), EC 1.3.99.3
   Flavin adenine dinucleotide oxidized + Palmitoyl-CoA (n-C16:0CoA) <=> Flavin adenine dinucleotide reduced + Trans-Hexadec-2-enoyl-CoA  (cytosol)
   Genes: WP_012280611.1

26. Acetyl-CoA carboxylase, EC 6.4.1.2
   Acetyl-CoA + ATP + Bicarbonate => ADP + H+ + Malonyl-CoA + Phosphate  (cytosol)
   Genes: WP_004286579.1 and accC and WP_012279780.1 and IMS64_RS07555

27. Malonyl-CoA-ACP transacylase, EC 2.3.1.86
   Acyl carrier protein + Malonyl-CoA <=> Coenzyme A + Malonyl-[acyl-carrier protein]  (cytosol)
   Genes: WP_012280709.1 or (acpP and WP_012280709.1)

28. Beta-ketoacyl-ACP synthase, EC 2.3.1.86
   Acetyl-ACP + H+ + Malonyl-[acyl-carrier protein] => Acyl carrier protein + Acetoacetyl-ACP + CO2  (cytosol)
   Genes: WP_012280475.1 or WP_012280478.1 or fabF or WP_012280710.1

29. Acetyl-CoA ACP transacylase, EC 2.3.1.86
   Acyl carrier protein + Acetyl-CoA <=> Acetyl-ACP + Coenzyme A  (cytosol)
   Genes: WP_012280475.1 or WP_012280478.1 or WP_012280710.1 or (acpP and WP_012280710.1)

30. Beta-ketoacyl-ACP synthase (2), EC 2.3.1.180
   Acetyl-CoA + H+ + Malonyl-[acyl-carrier protein] => Acetoacetyl-ACP + CO2 + Coenzyme A  (cytosol)
   Genes: WP_012280475.1 or WP_012280478.1 or WP_012280710.1

31. 3-hydroxy-myristoyl-ACP synthesis
   Dodecanoyl-ACP (n-C12:0ACP) + 2 H+ + Malonyl-[acyl-carrier protein] + Nicotinamide adenine dinucleotide phosphate - reduced => (R)-3-Hydroxytetradecanoyl-[acyl-carrier protein] + Acyl carrier protein + CO2 + Nicotinamide adenine dinucleotide phosphate  (cytosol)
   Genes: (WP_012280478.1 and WP_012280708.1) or (fabF and WP_012280708.1)

32. Malonyl-ACP decarboxylase, EC 4.1.1.87
   H+ + Malonyl-[acyl-carrier protein] => Acetyl-ACP + CO2  (cytosol)
   Genes: WP_012280475.1 or WP_012280478.1 or WP_012280710.1

33. Acyl-CoA dehydrogenase (dodecanoyl-CoA), EC 1.3.99.3
   Dodecanoyl-CoA (n-C12:0CoA) + Flavin adenine dinucleotide oxidized => Trans-Dodec-2-enoyl-CoA + Flavin adenine dinucleotide reduced  (cytosol)
   Genes: WP_012280611.1

34. 3-hydroxyacyl-CoA dehydratase (3-hydroxydodecanoyl-CoA), EC 4.2.1.74
   (S)-3-Hydroxydodecanoyl-CoA <=> Trans-Dodec-2-enoyl-CoA + H2O  (cytosol)
   Genes: WP_012280610.1

35. Acyl-CoA dehydrogenase (octadecanoyl-CoA)
   Flavin adenine dinucleotide oxidized + Stearoyl-CoA (n-C18:0CoA) <=> Flavin adenine dinucleotide reduced + Trans-Octadec-2-enoyl-CoA  (cytosol)
   Genes: WP_012280611.1

36. 3-cis-2-trans-enoyl-CoA isomerase, EC 5.3.3.8
   Octadecenoyl-CoA (n-C18:1CoA) <=> Trans-Octadec-2-enoyl-CoA  (cytosol)

37. 3-hydroxyacyl-CoA dehydratase (3-hydroxyoctadecanoyl-CoA), EC 4.2.1.134
   (S)-3-Hydroxyoctadecanoyl-CoA <=> H2O + Trans-Octadec-2-enoyl-CoA  (cytosol)
   Genes: WP_012280469.1

38. 3-hydroxyacyl-CoA dehydrogenase (3-oxododecanoyl-CoA), EC 1.1.1.35
   3-Oxododecanoyl-CoA + H+ + Nicotinamide adenine dinucleotide - reduced <=> (S)-3-Hydroxydodecanoyl-CoA + Nicotinamide adenine dinucleotide  (cytosol)
   Genes: WP_012280610.1

39. Phosphatidic acid synthase (Ecoli)
   Glycerol 3-phosphate + 0.14 Cis-hexadec-9-enoyl-[acyl-carrier protein] (n-C16:1) + 0.04 Myristoyl-ACP (n-C14:0ACP) + Cis-octadec-11-enoyl-[acyl-carrier protein] (n-C18:1) + 0.72 Palmitoyl-ACP (n-C16:0ACP) + 0.1 Cis-tetradec-7-enoyl-[acyl-carrier protein] (n-C14:1) => 2 Acyl carrier protein + 0.02 Phosphatidate (E.coli)  (cytosol)

40. CDP-Diacylglycerol synthetase (Ecoli)
   CTP + H+ + 0.02 Phosphatidate (E.coli) <=> Diphosphate + 0.02 CDPdiacylglycerol (E coli)  (cytosol)
   Genes: WP_012280037.1

41. Phosphatidylglycerol synthase (Ecoli)
   Glycerol 3-phosphate + 0.02 CDPdiacylglycerol (E coli) <=> CMP + H+ + 0.02 Phosphatidylglycerophosphate (Ecoli)  (cytosol)
   Genes: WP_012280036.1

42. Phosphatidylglycerol phosphate phosphatase (Ecoli), EC 3.1.3.27
   H2O + 0.02 Phosphatidylglycerophosphate (Ecoli) => Phosphate + 0.02 Phosphatidylglycerol (Ecoli)  (cytosol)

Genes: WP_012280609.1, WP_004286579.1, accC, WP_012279780.1, IMS64_RS07555, WP_012280611.1, WP_012280475.1, WP_012280478.1, WP_012280710.1, acpP, WP_012280037.1, WP_012280610.1, WP_012280469.1, fabF, WP_012280708.1, WP_012280709.1, WP_012280036.1

Subsystem: Membrane Lipid Metabolism